# Chromatin organisation > DNA methylation > RNA-independent DNA methylation > DNA chromomethylase (CMT)

Organism: Olea europaea
Source: MapMan bin assignment (PLAZA 5.0)

Genes assigned to this bin (4):
- Oeu026832.1
- Oeu029377.1
- Oeu038595.1
- Oeu038844.1

Identifier: 12.5.2.4
Parent bin: Chromatin organisation > DNA methylation > RNA-independent DNA methylation
